Betaine biosynthesis via choline pathway in Vibrio alginolyticus NBRC 15630 = ATCC 17749

Class: Amine and polyamine biosynthesis. Proteins placed by automatic annotation (unreviewed entries).

Sub-pathway: betaine from betaine aldehyde
Step 1 of 1: betaine-aldehyde dehydrogenase (EC 1.2.1.8). Genes: betB (N646_4061, A0A2I3CQI4)
  betaine aldehyde + NAD(+) + H2O = glycine betaine + NADH + 2 H(+) [RHEA:15305]
Step 1 of 1: betaine-aldehyde dehydrogenase (EC 1.2.1.8); choline dehydrogenase (EC 1.1.99.1). Genes: betA (N646_4062, A0A2I3CQ02)
  betaine aldehyde + NAD(+) + H2O = glycine betaine + NADH + 2 H(+) [RHEA:15305]
  choline + A = betaine aldehyde + AH2 [RHEA:17433]

Not placed at a step:
Other members. Genes: betI (N646_4060, A0A2I3CQ44)
